Protein translocation > chloroplast > outer envelope TOC translocation system > receptor GTPase (Toc33/Toc34)
Digitaria exilis, MapMan bin assignment (PLAZA 5.0)

Identifier: 23.1.2.3
Parent bin: Protein translocation > chloroplast > outer envelope TOC translocation system

Genes assigned to this bin (2):
- Dexi9A01G0041650
- Dexi9B01G0040820
